# Multi-process regulation > UPR (Unfolded Protein Response) signalling

Organism: Triticum turgidum
Source: MapMan bin assignment (PLAZA 5.0)

Multi-process regulation > UPR (Unfolded Protein Response) signalling > IRE1-bZIP60 pathway (36):
TRITD1Bv1G117800, TRITD3Av1G053790, TRITD3Bv1G013770, TRITD3Bv1G014020, TRITD3Bv1G062940, TRITD3Bv1G266480, TRITD3Bv1G266510, TRITD3Bv1G274070, TRITD3Bv1G275870, TRITD3Bv1G275890, TRITD3Bv1G278500, TRITD3Bv1G281530, TRITD3Bv1G282500, TRITD4Av1G135320, TRITD4Bv1G195100, TRITD5Av1G046380, TRITD5Av1G160400, TRITD5Av1G160430, TRITD5Av1G160440, TRITD5Av1G246160, TRITD5Av1G246170, TRITD5Av1G246200, TRITD5Bv1G043450, TRITD5Bv1G151310, TRITD5Bv1G152140,
TRITD5Bv1G152150, TRITD5Bv1G152160, TRITD5Bv1G152170, TRITD5Bv1G152200, TRITD5Bv1G152220, TRITD6Av1G215350, TRITD6Bv1G213900, TRITD7Av1G185680, TRITD7Av1G214650, TRITD7Bv1G135150, TRITD7Bv1G164440

Multi-process regulation > UPR (Unfolded Protein Response) signalling > S1P/S2P-bZIP17/28 pathway (17):
TRITD1Av1G033000, TRITD1Av1G163570, TRITD1Bv1G149490, TRITD2Av1G040280, TRITD2Bv1G054350, TRITD3Av1G157400, TRITD3Bv1G137950, TRITD4Av1G163640, TRITD4Av1G261290, TRITD4Bv1G094680, TRITD5Av1G020500, TRITD6Av1G150710, TRITD7Av1G001430, TRITD7Av1G036750, TRITD7Av1G077820, TRITD7Bv1G008650, TRITD7Bv1G167320

Identifier: 27.11
Parent bin: Multi-process regulation
Child terms with annotated genes: Multi-process regulation > UPR (Unfolded Protein Response) signalling > IRE1-bZIP60 pathway (36); Multi-process regulation > UPR (Unfolded Protein Response) signalling > S1P/S2P-bZIP17/28 pathway (17)
